L-valine biosynthesis in Bipolaris maydis C5

Class: Amino-acid biosynthesis. Proteins placed by automatic annotation (unreviewed entries).

Sub-pathway: L-valine from pyruvate
Step 1 of 4: acetolactate synthase (EC 2.2.1.6). Genes: COCHEDRAFT_1141816 (M2SVX9)
  2 pyruvate + H(+) = (2S)-2-acetolactate + CO2 [RHEA:25249]
Step 2 of 4: ketol-acid reductoisomerase (NADP(+)) (EC 1.1.1.86); ketol-acid reductoisomerase [NAD(P)(+)] (EC 1.1.1.383). Genes: COCHEDRAFT_1192888 (M2V0U0)
  (2R)-2,3-dihydroxy-3-methylbutanoate + NADP(+) = (2S)-2-acetolactate + NADPH + H(+) [RHEA:22068]
  (2R,3R)-2,3-dihydroxy-3-methylpentanoate + NADP(+) = (S)-2-ethyl-2-hydroxy-3-oxobutanoate + NADPH + H(+) [RHEA:13493]
Step 3 of 4: dihydroxy-acid dehydratase (EC 4.2.1.9). Genes: COCHEDRAFT_1172861 (M2T623)
  (2R)-2,3-dihydroxy-3-methylbutanoate = 3-methyl-2-oxobutanoate + H2O [RHEA:24809]
  (2R,3R)-2,3-dihydroxy-3-methylpentanoate = (S)-3-methyl-2-oxopentanoate + H2O [RHEA:27694]
Step 3 of 4: dihydroxy-acid dehydratase (EC 4.2.1.9). Genes: COCHEDRAFT_1142065 (M2TPG8)
  (2R,3R)-2,3-dihydroxy-3-methylpentanoate = (S)-3-methyl-2-oxopentanoate + H2O [RHEA:27694]
  (2R)-2,3-dihydroxy-3-methylbutanoate = 3-methyl-2-oxobutanoate + H2O [RHEA:24809]

Not placed at a step:
Other members. Genes: COCHEDRAFT_1200339 (M2VCJ1)
